Organism: Fusarium duplospermum. Proteins placed by automatic annotation (unreviewed entries).

Sub-pathway: (S)-malate from isocitrate
Step 2 of 2: malate synthase (EC 2.3.3.9). Genes: CEP54_013588 (A0A428P218), CEP54_000503 (A0A428R6W2)
  glyoxylate + acetyl-CoA + H2O = (S)-malate + CoA + H(+) [RHEA:18181]

Pathway: glyoxylate cycle (carbohydrate metabolism) in Fusarium duplospermum.
